Protein homeostasis > ubiquitin-proteasome system > membrane-associated protein degradation > ER-associated protein degradation (ERAD) > delivery to proteasome > ubiquitin shuttling factor (RAD23)
Allium sativum, MapMan bin assignment (PLAZA 5.0)

Identifier: 19.2.4.2.4.1
Parent bin: Protein homeostasis > ubiquitin-proteasome system > membrane-associated protein degradation > ER-associated protein degradation (ERAD) > delivery to proteasome

Genes assigned to this bin (5):
Asa0G04555, Asa4G00508, Asa4G00511, Asa4G04280, Asa5G04932
